MapMan bin: Protein translocation > nucleus > nucleocytoplasmic transport > nuclear pore complex (NPC)
Species: Chlamydomonas reinhardtii
Database: MapMan bin assignment (PLAZA 5.0)
Identifier: 23.5.1.1
Parent bin: Protein translocation > nucleus > nucleocytoplasmic transport
Child terms with annotated genes: Protein translocation > nucleus > nucleocytoplasmic transport > nuclear pore complex (NPC) > outer ring (2); Protein translocation > nucleus > nucleocytoplasmic transport > nuclear pore complex (NPC) > inner ring (1); Protein translocation > nucleus > nucleocytoplasmic transport > nuclear pore complex (NPC) > linker subcomplex (1); Protein translocation > nucleus > nucleocytoplasmic transport > nuclear pore complex (NPC) > nuclear basket (1); Protein translocation > nucleus > nucleocytoplasmic transport > nuclear pore complex (NPC) > central subcomplex (4); Protein translocation > nucleus > nucleocytoplasmic transport > nuclear pore complex (NPC) > cytoplasmic filaments (2)

Protein translocation > nucleus > nucleocytoplasmic transport > nuclear pore complex (NPC) > outer ring (2):
CHLRE_10g466300v5, CHLRE_06g278097v5

Protein translocation > nucleus > nucleocytoplasmic transport > nuclear pore complex (NPC) > inner ring (1):
CHLRE_09g394350v5

Protein translocation > nucleus > nucleocytoplasmic transport > nuclear pore complex (NPC) > linker subcomplex (1):
CHLRE_17g717800v5

Protein translocation > nucleus > nucleocytoplasmic transport > nuclear pore complex (NPC) > nuclear basket (1):
- CHLRE_15g641000v5 (uncharacterized protein)

Protein translocation > nucleus > nucleocytoplasmic transport > nuclear pore complex (NPC) > central subcomplex (4):
CHLRE_12g553050v5 CHLRE_16g685217v5 CHLRE_16g677700v5 CHLRE_12g542950v5

Protein translocation > nucleus > nucleocytoplasmic transport > nuclear pore complex (NPC) > cytoplasmic filaments (2):
- CHLRE_06g254700v5 (uncharacterized protein)
- CHLRE_07g313500v5 (uncharacterized protein)
